Fatty acids biosynthesis in Liquorilactobacillus mali LM596

Genome GCF_009184705.1 (Bacilli); 10 of 15 orthologous groups present.

- AccA, Acetyl-CoA carboxylase alpha subunit (COG0825; EC 6.4.1.2): LM596_RS03895 (WP_003688263.1, 262 aa)
- AccB, Biotin carboxyl carrier protein (COG0511): LM596_RS01495 (WP_003689219.1, 139 aa), LM596_RS03875 (WP_003688272.1, 153 aa)
- AccD, Acetyl-CoA carboxylase beta subunit (COG0777; EC 6.4.1.2): LM596_RS03890 (WP_003688266.1, 285 aa)
- FabD, Malonyl CoA-acyl carrier protein transacylase (COG0331; EC 2.3.1.39): LM596_RS03860 (WP_003688286.1, 312 aa)
- FabH, 3-oxoacyl-[acyl-carrier-protein] synthase III (COG0332; EC 2.3.1.41;EC 2.3.1.180): LM596_RS02865 (WP_003687681.1, 327 aa), LM596_RS03850 (WP_003688290.1, 324 aa)
- FabG, 3-oxoacyl-[acyl-carrier-protein] reductase (COG1028; EC 1.1.1.100): LM596_RS01320 (WP_003689286.1, 238 aa), LM596_RS01940 (WP_003691264.1, 267 aa), LM596_RS03605 (WP_010077676.1, 241 aa), LM596_RS03865 (WP_010077685.1, 243 aa), LM596_RS04565 (WP_003687472.1, 264 aa), LM596_RS06145 (WP_003689789.1, 68 aa), LM596_RS09985 (WP_029327416.1, 266 aa), LM596_RS10360 (WP_003687985.1, 253 aa), LM596_RS11710 (WP_240143860.1, 228 aa), LM596_RS12255 (WP_003687917.1, 285 aa)
- FabA, 3-hydroxymyristoyl/3-hydroxydecanoyl-[acyl carrier protein] dehydratase (COG0764; EC 4.2.1.59): LM596_RS03840 (WP_003688293.1, 148 aa), LM596_RS03880 (WP_003688271.1, 141 aa)
- FabI, Enoyl-[acyl-carrier-protein] reductase (COG0623; EC 1.3.1.9): LM596_RS03900 (WP_003688261.1, 252 aa)
- FabB, 3-oxoacyl-[acyl-carrier-protein] synthase (COG0304; EC 2.3.1.41): LM596_RS03870 (WP_003688273.1, 411 aa)
- AcpP, Acyl carrier protein (COG0236): LM596_RS03855 (WP_003688288.1, 80 aa), LM596_RS04025 (WP_003688199.1, 77 aa), LM596_RS07770 (WP_003690512.1, 80 aa)
Not found in this genome: AccC (COG0439), PaaJ (COG0183), FadB (COG1250), CaiD (COG1024), CaiA (COG1960)
